Tetrahydrofolate interconversion in Geodermatophilus poikilotrophus

Class: One-carbon metabolism. Proteins placed by automatic annotation (unreviewed entries).

Member: glycine hydroxymethyltransferase (EC 2.1.2.1). Genes: glyA (SAMN04488546_1195, A0A1I0BAX7), glyA (SAMN04488546_1515, A0A1I0C0B1)
  (6R)-5,10-methylene-5,6,7,8-tetrahydrofolate + glycine + H2O = (6S)-5,6,7,8-tetrahydrofolate + L-serine [RHEA:15481]
Member: methylenetetrahydrofolate reductase (NADH) (EC 1.5.1.54); methylenetetrahydrofolate reductase [NAD(P)H] (EC 1.5.1.20). Genes: SAMN04488546_1187 (A0A1I0BAM4), SAMN04488546_2436 (A0A1I0E9Y8)
  (6S)-5-methyl-5,6,7,8-tetrahydrofolate + NAD(+) = (6R)-5,10-methylene-5,6,7,8-tetrahydrofolate + NADH + H(+) [RHEA:19821]
Member: methylenetetrahydrofolate dehydrogenase (NADP(+)) (EC 1.5.1.5); methenyltetrahydrofolate cyclohydrolase (EC 3.5.4.9). Genes: folD (SAMN04488546_1508, A0A1I0BYJ3)
  (6R)-5,10-methylene-5,6,7,8-tetrahydrofolate + NADP(+) = (6R)-5,10-methenyltetrahydrofolate + NADPH [RHEA:22812]
  (6R)-5,10-methenyltetrahydrofolate + H2O = (6R)-10-formyltetrahydrofolate + H(+) [RHEA:23700]
Member: methenyltetrahydrofolate cyclohydrolase (EC 3.5.4.9); methylenetetrahydrofolate dehydrogenase (NADP(+)) (EC 1.5.1.5). Genes: folD (SAMN04488546_3646, A0A1I0H6J0)
  (6R)-5,10-methenyltetrahydrofolate + H2O = (6R)-10-formyltetrahydrofolate + H(+) [RHEA:23700]
  (6R)-5,10-methylene-5,6,7,8-tetrahydrofolate + NADP(+) = (6R)-5,10-methenyltetrahydrofolate + NADPH [RHEA:22812]
